Alanine, aspartate and glutamate metabolism - Conexivisphaera calida
KEGG pathway ccai00250
Organism: Conexivisphaera calida (Prokaryotes > Archaea > Nitrososphaerota > Conexivisphaera)
The steps and any description are KEGG's general ones. This genome's genes are matched to them by orthology.
Class: Metabolism > Amino acid metabolism

[Reactions]
* 4-Aminobutanoate <=> Succinate semialdehyde. 4-Aminobutanoate + 2-Oxoglutarate <=> Succinate semialdehyde + L-Glutamate (R01648, EC 2.6.1.19). Catalysed by 4-aminobutyrate aminotransferase: NAS2_0797.
* L-Glutamate <=> Ammonia + 2-Oxoglutarate. L-Glutamate + NADP+ + H2O <=> 2-Oxoglutarate + Ammonia + NADPH + H+ (R00248, EC 1.4.1.13). Catalysed by glutamate synthase (NADPH) small chain: NAS2_1110.
* L-Glutamine + 2-Oxoglutarate => L-Glutamate. 2 L-Glutamate + NADP+ <=> L-Glutamine + 2-Oxoglutarate + NADPH + H+ (R00114, EC 1.4.1.13). Catalysed by glutamate synthase (NADPH) small chain: NAS2_1110.
* L-Glutamate => L-Glutamine. ATP + L-Glutamate + Ammonia <=> ADP + Orthophosphate + L-Glutamine (R00253, EC 6.3.1.2). Catalysed by glutamine synthetase: NAS2_1446.
* L-Glutamine => Ammonia + L-Glutamate. L-Glutamine + H2O <=> L-Glutamate + Ammonia (R00256, EC 3.5.1.2, 6.3.5.5). Catalysed by carbamoyl-phosphate synthase large subunit: NAS2_1509; carbamoyl-phosphate synthase small subunit: NAS2_1508; phosphoribosylformylglycinamidine synthase subunit PurQ / glutaminase: NAS2_0922.
* L-Glutamine => Carbamoyl phosphate. 2 ATP + L-Glutamine + HCO3- + H2O <=> 2 ADP + Orthophosphate + L-Glutamate + Carbamoyl phosphate (R00575, EC 6.3.5.5). Catalysed by carbamoyl-phosphate synthase large subunit: NAS2_1509; carbamoyl-phosphate synthase small subunit: NAS2_1508.
* 2-Oxoglutaramate => 2-Oxoglutarate. 2-Oxoglutaramate + H2O <=> 2-Oxoglutarate + Ammonia (R00269, EC 3.5.1.3). Catalysed by omega-amidase: NAS2_0501.
* L-Glutamine => D-Glucosamine 6-phosphate. L-Glutamine + D-Fructose 6-phosphate <=> L-Glutamate + D-Glucosamine 6-phosphate (R00768, EC 2.6.1.16). Catalysed by glutamine---fructose-6-phosphate transaminase (isomerizing): NAS2_0340.
* L-Glutamine => 5-Phosphoribosylamine. 5-Phosphoribosylamine + Diphosphate + L-Glutamate <=> L-Glutamine + 5-Phospho-alpha-D-ribose 1-diphosphate + H2O (R01072, EC 2.4.2.14). Catalysed by amidophosphoribosyltransferase: NAS2_0927, NAS2_0928.
* (S)-1-Pyrroline-5-carboxylate <=> L-Glutamate. (S)-1-Pyrroline-5-carboxylate + NAD+ + 2 H2O <=> L-Glutamate + NADH + H+ (R00707, EC 1.2.1.88). Catalysed by 1-pyrroline-5-carboxylate dehydrogenase: NAS2_1167.
* (S)-1-Pyrroline-5-carboxylate <=> L-Glutamate. (S)-1-Pyrroline-5-carboxylate + NADP+ + 2 H2O <=> L-Glutamate + NADPH + H+ (R00708, EC 1.2.1.88). Catalysed by 1-pyrroline-5-carboxylate dehydrogenase: NAS2_1167.
* Pyruvate => L-Alanine. L-Alanine + NAD+ + H2O <=> Pyruvate + Ammonia + NADH + H+ (R00396, EC 1.4.1.1). Catalysed by alanine dehydrogenase: NAS2_0159.
* L-Alanine => Pyruvate. L-Alanine + Glyoxylate <=> Pyruvate + Glycine (R00369, EC 2.6.1.44). Catalysed by alanine-glyoxylate transaminase / serine-glyoxylate transaminase / serine-pyruvate transaminase: NAS2_0738.
* 2-Oxosuccinamate => Oxaloacetate. 2-Oxosuccinamate + H2O <=> Oxaloacetate + Ammonia (R00348, EC 3.5.1.3). Catalysed by omega-amidase: NAS2_0501.
* L-Aspartate <=> Oxaloacetate. L-Aspartate + 2-Oxoglutarate <=> Oxaloacetate + L-Glutamate (R00355, EC 2.6.1.1). Catalysed by aspartate aminotransferase: NAS2_0464, NAS2_0788.
* L-Asparagine => L-Aspartate. L-Asparagine + H2O <=> L-Aspartate + Ammonia (R00485, EC 3.5.1.1). Catalysed by L-asparaginase / beta-aspartyl-peptidase: NAS2_1294.
* L-Aspartate <=> D-Aspartate (R00491, EC 5.1.1.13). Catalysed by aspartate racemase: NAS2_0785.
* L-Aspartate <=> L-Asparagine. ATP + L-Aspartate + L-Glutamine + H2O <=> AMP + Diphosphate + L-Asparagine + L-Glutamate (R00578, EC 6.3.5.4). Catalysed by asparagine synthase (glutamine-hydrolysing): NAS2_0997, NAS2_1551.
* L-Aspartate => N6-(1,2-Dicarboxyethyl)-AMP. GTP + IMP + L-Aspartate <=> GDP + Orthophosphate + N6-(1,2-Dicarboxyethyl)-AMP (R01135, EC 6.3.4.4). Catalysed by adenylosuccinate synthase: NAS2_0482.
* N6-(1,2-Dicarboxyethyl)-AMP => Fumarate. N6-(1,2-Dicarboxyethyl)-AMP <=> Fumarate + AMP (R01083, EC 4.3.2.2). Catalysed by adenylosuccinate lyase: NAS2_0483.
* L-Aspartate => N-Carbamoyl-L-aspartate. Carbamoyl phosphate + L-Aspartate <=> Orthophosphate + N-Carbamoyl-L-aspartate (R01397, EC 2.1.3.2). Catalysed by aspartate carbamoyltransferase catalytic subunit: NAS2_1524.
* L-Aspartate => N-(L-Arginino)succinate. ATP + L-Citrulline + L-Aspartate <=> AMP + Diphosphate + N-(L-Arginino)succinate (R01954, EC 6.3.4.5). Catalysed by argininosuccinate synthase: NAS2_0263.
* N-(L-Arginino)succinate => Fumarate. N-(L-Arginino)succinate <=> Fumarate + L-Arginine (R01086, EC 4.3.2.1). Catalysed by argininosuccinate lyase: NAS2_0264.

[Compounds on the reference map, across all species]
Ammonia; Pyruvate; L-Glutamate; 2-Oxoglutarate; Oxaloacetate; L-Alanine; Succinate; L-Aspartate; L-Glutamine; Fumarate; L-Asparagine; Citrate; Carbamoyl phosphate; Succinate semialdehyde; 4-Aminobutanoate; D-Glucosamine 6-phosphate; D-Aspartate; N-Carbamoyl-L-aspartate; 2-Oxoglutaramate; N-Acetyl-L-aspartate; 2-Oxosuccinamate; 5-Phosphoribosylamine; N-(L-Arginino)succinate; N6-(1,2-Dicarboxyethyl)-AMP; (S)-1-Pyrroline-5-carboxylate; N-Acetylaspartylglutamate; beta-Citryl-L-glutamate; N-Acetylaspartylglutamylglutamate

[Related pathways]
* Glycolysis / Gluconeogenesis; Citrate cycle (TCA cycle); Arginine biosynthesis; Purine metabolism; Pyrimidine metabolism; Glycine, serine and threonine metabolism; Lysine biosynthesis; Arginine and proline metabolism; Histidine metabolism; beta-Alanine metabolism; Cyanoamino acid metabolism; D-Amino acid metabolism; Glutathione metabolism; Amino sugar and nucleotide sugar metabolism; Pyruvate metabolism; Glyoxylate and dicarboxylate metabolism; Butanoate metabolism; C5-Branched dibasic acid metabolism; Nicotinate and nicotinamide metabolism; Pantothenate and CoA biosynthesis; Porphyrin metabolism; Nitrogen metabolism
